# Adamdec1
Organism: Rattus norvegicus (translated from human by orthology)
Identifier: D3ZW34

Regulation collected from pathway and interaction resources:
E2f4 regulates transcription of Adamdec1 [HTRIdb; PMID 17531812]